A KEGG organism pathway
Organism: Thermodesulfobium acidiphilum (Prokaryotes > Bacteria > Thermodesulfobiota > Thermodesulfobium)
Genes are placed on KEGG's reference pathway by orthology. The organism may not use every step.
Only part of this genome's gene assignments is listed here.

Reaction sequence 1:
Step 1: D-Fructose 6-phosphate => D-Glucosamine 6-phosphate. L-Glutamine + D-Fructose 6-phosphate <=> L-Glutamate + D-Glucosamine 6-phosphate (R00768, EC 2.6.1.16). Catalysed by glutamine---fructose-6-phosphate transaminase (isomerizing): TDSAC_1069.
Step 2: D-Glucosamine 6-phosphate <=> alpha-D-Glucosamine 1-phosphate. alpha-D-Glucosamine 1-phosphate <=> D-Glucosamine 6-phosphate (R02060, EC 5.4.2.10). Catalysed by phosphoglucosamine mutase: TDSAC_0138.
Step 3: alpha-D-Glucosamine 1-phosphate => N-Acetyl-alpha-D-glucosamine 1-phosphate. Acetyl-CoA + alpha-D-Glucosamine 1-phosphate <=> CoA + N-Acetyl-alpha-D-glucosamine 1-phosphate (R05332, EC 2.3.1.157). Catalysed by bifunctional UDP-N-acetylglucosamine pyrophosphorylase / glucosamine-1-phosphate N-acetyltransferase: TDSAC_0235.
Step 4: N-Acetyl-alpha-D-glucosamine 1-phosphate => UDP-N-acetyl-alpha-D-glucosamine. UTP + N-Acetyl-alpha-D-glucosamine 1-phosphate <=> Diphosphate + UDP-N-acetyl-alpha-D-glucosamine (R00416, EC 2.7.7.23). Catalysed by bifunctional UDP-N-acetylglucosamine pyrophosphorylase / glucosamine-1-phosphate N-acetyltransferase: TDSAC_0235.
Step 5: UDP-N-acetyl-alpha-D-glucosamine => UDP-N-acetyl-3-(1-carboxyvinyl)-D-glucosamine. Phosphoenolpyruvate + UDP-N-acetyl-alpha-D-glucosamine <=> UDP-N-acetyl-3-(1-carboxyvinyl)-D-glucosamine + Orthophosphate (R00660, EC 2.5.1.7). Catalysed by UDP-N-acetylglucosamine 1-carboxyvinyltransferase: TDSAC_0568.
Step 6: UDP-N-acetyl-3-(1-carboxyvinyl)-D-glucosamine => UDP-N-acetylmuramate. UDP-N-acetylmuramate + NAD+ <=> UDP-N-acetyl-3-(1-carboxyvinyl)-D-glucosamine + NADH + H+ (R03191, EC 1.3.1.98). Catalysed by UDP-N-acetylmuramate dehydrogenase: TDSAC_0634. Alternatively: UDP-N-acetylmuramate + NADP+ <=> UDP-N-acetyl-3-(1-carboxyvinyl)-D-glucosamine + NADPH + H+ (R03192, EC 1.3.1.98). Catalysed by UDP-N-acetylmuramate dehydrogenase: TDSAC_0634.

Reaction sequence 2 (genes listed for only part of it):
Step 1: alpha-D-Glucose => alpha-D-Glucose 6-phosphate. ATP + alpha-D-Glucose <=> ADP + alpha-D-Glucose 6-phosphate (R01786, EC 2.7.1.2). Catalysed by glucokinase: TDSAC_1376.
Step 2: alpha-D-Glucose 6-phosphate <=> D-Glucose 1-phosphate. Reaction R00959.
Step 3: D-Glucose 1-phosphate <=> UDP-glucose. UTP + D-Glucose 1-phosphate <=> Diphosphate + UDP-glucose (R00289, EC 2.7.7.9). Catalysed by UTP--glucose-1-phosphate uridylyltransferase: TDSAC_1165.

Reaction sequence 3 (genes listed for only part of it):
Step 1: D-Fructose 6-phosphate <=> D-Mannose 6-phosphate. D-Mannose 6-phosphate <=> D-Fructose 6-phosphate (R00772, EC 5.3.1.8). Catalysed by glucose/mannose-6-phosphate isomerase: TDSAC_0728; mannose-1-phosphate guanylyltransferase / mannose-6-phosphate isomerase: TDSAC_0296.
Step 2: D-Mannose 6-phosphate <=> D-Mannose 1-phosphate. Reaction R01818.
Step 3: D-Mannose 1-phosphate <=> GDP-mannose. GTP + D-Mannose 1-phosphate <=> Diphosphate + GDP-mannose (R00885, EC 2.7.7.13). Catalysed by mannose-1-phosphate guanylyltransferase / mannose-6-phosphate isomerase: TDSAC_0296.

Further reactions:
  UDP-glucose <=> UDP-alpha-D-galactose (R00291, EC 5.1.3.2). Catalysed by UDP-glucose 4-epimerase: TDSAC_0282, TDSAC_1014.
  UDP-N-acetyl-alpha-D-glucosamine <=> UDP-N-acetyl-D-mannosamine (R00420, EC 5.1.3.14). Catalysed by UDP-N-acetylglucosamine 2-epimerase (non-hydrolysing): TDSAC_0557.
  alpha-D-Glucose 6-phosphate <=> beta-D-Fructose 6-phosphate (R02740, EC 5.3.1.9). Catalysed by glucose/mannose-6-phosphate isomerase: TDSAC_0728.
  alpha-D-Glucose 6-phosphate <=> D-Fructose 6-phosphate (R13199, EC 5.3.1.9). Catalysed by glucose/mannose-6-phosphate isomerase: TDSAC_0728.
  D-Glucose 1-phosphate => dTDP-glucose. dTTP + D-Glucose 1-phosphate <=> Diphosphate + dTDP-glucose (R02328, EC 2.7.7.24). Catalysed by glucose-1-phosphate thymidylyltransferase: TDSAC_0053.

The pathway described above: Amino sugar and nucleotide sugar metabolism - Thermodesulfobium acidiphilum
KEGG pathway taci00520
Class: Metabolism > Glycan biosynthesis and metabolism

Modules complete in this genome:
  UDP-GlcNAc biosynthesis, prokaryotes, Fru-6P => UDP-GlcNAc (M00909)
  UDP-MurNAc biosynthesis, Fru-6P => UDP-MurNAc (M00995)
